L-threonine biosynthesis in Phyllobacterium brassicacearum

Class: Amino-acid biosynthesis. Proteins placed by automatic annotation (unreviewed entries).

Sub-pathway: L-threonine from L-aspartate
Step 1 of 5: aspartate kinase (EC 2.7.2.4). Genes: CU102_10570 (A0A2P7BRZ1)
  L-aspartate + ATP = 4-phospho-L-aspartate + ADP [RHEA:23776]
Step 2 of 5: aspartate-semialdehyde dehydrogenase (EC 1.2.1.11). Genes: asd (CU102_19285, A0A2P7BJL6)
  L-aspartate 4-semialdehyde + phosphate + NADP(+) = 4-phospho-L-aspartate + NADPH + H(+) [RHEA:24284]
Step 4 of 5: homoserine kinase (EC 2.7.1.39). Genes: thrB (CU102_01010, A0A2P7BW42)
  L-homoserine + ATP = O-phospho-L-homoserine + ADP + H(+) [RHEA:13985]

Not placed at a step:
Other members. Genes: CU102_16195 (A0A2P7BMR4)
